Metabolic network rhea_BACAN of Bacillus anthracis: one group of reactions.

- cyclic pyranopterin monophosphate synthase: (8S)-3',8-cyclo-7,8-dihydroguanosine 5'-triphosphate <=> cyclic pyranopterin phosphate + diphosphate [generic compartment 1]. Genes: BAS4619
- 2-C-methyl-D-erythritol 2,4-cyclodiphosphate synthase: CMP + 2-C-methyl-D-erythritol 2,4-cyclic diphosphate <=> 4-CDP-2-C-methyl-D-erythritol 2-phosphate [generic compartment 1]. Genes: BAS0086
- adenylate cyclase: diphosphate + 3',5'-cyclic AMP <=> ATP [generic compartment 1]. Genes: BXA0141

Group: Lyases: phosphorus-oxygen lyases (EC 4.6)
